Nitrogen metabolism - Allofrancisella inopinata
KEGG pathway aii00910
Organism: Allofrancisella inopinata (Prokaryotes > Bacteria > other Gammaproteobacteria > Allofrancisella)
Genes are placed on KEGG's reference pathway by orthology. The organism may not use every step.
Class: Metabolism > Energy metabolism

Reactions:
* Ammonia => L-Glutamine. ATP + L-Glutamate + Ammonia <=> ADP + Orthophosphate + L-Glutamine (R00253, EC 6.3.1.2). Catalysed by glutamine synthetase: E4K63_00955.
* L-Glutamate <=> Ammonia. L-Glutamate + NADP+ + H2O <=> 2-Oxoglutarate + Ammonia + NADPH + H+ (R00248, EC 1.4.1.4). Catalysed by glutamate dehydrogenase (NADP+): E4K63_06795.
* CO2 => HCO3-. HCO3- + H+ <=> CO2 + H2O (R10092, EC 4.2.1.1). Catalysed by carbonic anhydrase: E4K63_02985.
